One carbon pool by folate - Thiorhodovibrio frisius
KEGG pathway tfri00670
Organism: Thiorhodovibrio frisius (Prokaryotes > Bacteria > other Gammaproteobacteria > Thiorhodovibrio)
Derived from the reference map by orthology, which does not show that the pathway is active here.
Only part of this genome's gene assignments is listed here.
Class: Metabolism > Metabolism of cofactors and vitamins

## C1-unit interconversion, prokaryotes (module M00140, partly present)
(1) Tetrahydrofolate <=> 5,10-Methylenetetrahydrofolate. 5,10-Methylenetetrahydrofolate + Glycine + H2O <=> Tetrahydrofolate + L-Serine (R00945, EC 2.1.2.1). Catalysed by glycine hydroxymethyltransferase: glyA2 (Thiofri_02439).
(2) 5,10-Methylenetetrahydrofolate <=> 5,10-Methenyltetrahydrofolate. 5,10-Methylenetetrahydrofolate + NADP+ <=> 5,10-Methenyltetrahydrofolate + NADPH (R01220, EC 1.5.1.5). Catalysed by methylenetetrahydrofolate dehydrogenase (NADP+) / methenyltetrahydrofolate cyclohydrolase: folD (Thiofri_02694).
(3) 5,10-Methenyltetrahydrofolate <=> 10-Formyltetrahydrofolate. 5,10-Methenyltetrahydrofolate + H2O <=> 10-Formyltetrahydrofolate + H+ (R01655, EC 3.5.4.9). Catalysed by methylenetetrahydrofolate dehydrogenase (NADP+) / methenyltetrahydrofolate cyclohydrolase: folD.
(4) 10-Formyltetrahydrofolate <=> Tetrahydrofolate. Reaction R00943.

## Methionine degradation (module M00035, partly present)
(1) L-Methionine => S-Adenosyl-L-methionine. Orthophosphate + Diphosphate + S-Adenosyl-L-methionine <=> ATP + L-Methionine + H2O (R00177, EC 2.5.1.6). Catalysed by S-adenosylmethionine synthetase: metK (Thiofri_04209).
(2) S-Adenosyl-L-methionine => S-Adenosyl-L-homocysteine. S-Adenosyl-L-methionine + DNA cytosine <=> S-Adenosyl-L-homocysteine + 5-Methylcytosine in DNA (R04858, EC 2.1.1.37). Catalysed by DNA (cytosine-5)-methyltransferase 1: haeIIIM (Thiofri_01921), ydiO (Thiofri_04504).
(3) S-Adenosyl-L-homocysteine => L-Homocysteine. S-Adenosyl-L-homocysteine + H2O <=> Adenosine + L-Homocysteine (R00192, EC 3.13.2.1). Catalysed by adenosylhomocysteinase: ahcY (Thiofri_04211).
(4) L-Serine + L-Homocysteine => L-Cystathionine. Reaction R01290.

## Further reactions
5-Methyltetrahydrofolate <=> Tetrahydrofolate. 5-Methyltetrahydrofolate + L-Homocysteine <=> Tetrahydrofolate + L-Methionine (R00946, EC 2.1.1.13). Catalysed by 5-methyltetrahydrofolate--homocysteine methyltransferase: metH (Thiofri_00757).
Tetrahydrofolate <=> 5,10-Methylenetetrahydrofolate. [Protein]-S8-aminomethyldihydrolipoyllysine + Tetrahydrofolate <=> Dihydrolipoylprotein + 5,10-Methylenetetrahydrofolate + Ammonia (R04125, EC 2.1.2.10). Catalysed by glycine cleavage system T protein (aminomethyltransferase): gcvT (Thiofri_02065).
5,10-Methylenetetrahydrofolate <=> Dihydrofolate. dUMP + 5,10-Methylenetetrahydrofolate <=> Dihydrofolate + dTMP (R02101, EC 2.1.1.45). Catalysed by thymidylate synthase: thyA (Thiofri_01264).
Dihydrofolate <=> Tetrahydrofolate. Tetrahydrofolate + NAD+ <=> Dihydrofolate + NADH + H+ (R00936, EC 1.5.1.3). Catalysed by dihydrofolate reductase: dhfrIII (Thiofri_02068).
Dihydrofolate <=> Tetrahydrofolate. Tetrahydrofolate + NADP+ <=> Dihydrofolate + NADPH + H+ (R00939, EC 1.5.1.3). Catalysed by dihydrofolate reductase: dhfrIII.
5,10-Methylenetetrahydrofolate => 5-Methyltetrahydrofolate. 5-Methyltetrahydrofolate + NAD+ <=> 5,10-Methylenetetrahydrofolate + NADH + H+ (R07168, EC 1.5.1.54). Catalysed by methylenetetrahydrofolate reductase (NADH): metF (Thiofri_04212).
5,10-Methenyltetrahydrofolate => Folinic acid. Folinic acid <=> 5,10-Methenyltetrahydrofolate + H2O (R02300, EC 2.1.2.10). Catalysed by glycine cleavage system T protein (aminomethyltransferase): gcvT.
5,10-Methenyltetrahydrofolate => Tetrahydrofolate. 5'-Phosphoribosylglycinamide + 5,10-Methenyltetrahydrofolate + H2O <=> 5'-Phosphoribosyl-N-formylglycinamide + Tetrahydrofolate (R04326, EC 2.1.2.2). Catalysed by phosphoribosylglycinamide formyltransferase 1: purN (Thiofri_01257).
10-Formyltetrahydrofolate => Tetrahydrofolate. 10-Formyltetrahydrofolate + H2O <=> Formate + Tetrahydrofolate (R00944, EC 3.5.1.10). Catalysed by formyltetrahydrofolate deformylase: purU (Thiofri_01990).
10-Formyltetrahydrofolate <=> Tetrahydrofolate. 10-Formyltetrahydrofolate + 5'-Phosphoribosylglycinamide <=> Tetrahydrofolate + 5'-Phosphoribosyl-N-formylglycinamide (R04325, EC 2.1.2.2). Catalysed by phosphoribosylglycinamide formyltransferase 1: purN.
10-Formyltetrahydrofolate <=> Tetrahydrofolate. 10-Formyltetrahydrofolate + 1-(5'-Phosphoribosyl)-5-amino-4-imidazolecarboxamide <=> Tetrahydrofolate + 1-(5'-Phosphoribosyl)-5-formamido-4-imidazolecarboxamide (R04560, EC 2.1.2.3). Catalysed by phosphoribosylaminoimidazolecarboxamide formyltransferase / IMP cyclohydrolase: purH (Thiofri_03606).
Folate => Tetrahydrofolate. Tetrahydrofolate + 2 NAD+ <=> Folate + 2 NADH + 2 H+ (R00937, EC 1.5.1.3). Catalysed by dihydrofolate reductase: dhfrIII.
Folate => Tetrahydrofolate. Tetrahydrofolate + 2 NADP+ <=> Folate + 2 NADPH + 2 H+ (R00940, EC 1.5.1.3). Catalysed by dihydrofolate reductase: dhfrIII.
Folate <=> Dihydrofolate. Dihydrofolate + NAD+ <=> Folate + NADH + H+ (R02235, EC 1.5.1.3). Catalysed by dihydrofolate reductase: dhfrIII.
Folate <=> Dihydrofolate. Dihydrofolate + NADP+ <=> Folate + NADPH + H+ (R02236, EC 1.5.1.3). Catalysed by dihydrofolate reductase: dhfrIII.

## Other genes on the map
gcvPA (Thiofri_02063): glycine cleavage system P protein (glycine dehydrogenase) subunit 1 [K00282; EC 1.4.4.2]
gcvPB (Thiofri_02062): glycine cleavage system P protein (glycine dehydrogenase) subunit 2 [K00283; EC 1.4.4.2]
lpdA (Thiofri_01291): dihydrolipoyl dehydrogenase [K00382; EC 1.8.1.4]
gcvH (Thiofri_02064): glycine cleavage system H protein [K02437]

## Modules complete in this genome
Tetrahydrofolate biosynthesis, GTP => THF (M00126)
Glycine cleavage system (M00621)
